A KEGG organism pathway
Organism: Fervidobacterium ngatamarikiense (Prokaryotes > Bacteria > Thermotogota > Fervidobacterium)
Genes are placed on KEGG's reference pathway by orthology. The organism may not use every step.
Only part of this genome's gene assignments is listed here.

Reaction sequence 1 (genes listed for only part of it):
1. GMP => Guanosine. GMP + H2O <=> Guanosine + Orthophosphate (R01227, EC 3.1.3.5). Catalysed by 5'/3'-nucleotidase: JM64_09250.
2. Guanosine <=> Guanine. Guanosine + Orthophosphate <=> Guanine + alpha-D-Ribose 1-phosphate (R02147, EC 2.4.2.1). Catalysed by purine-nucleoside phosphorylase: JM64_01415.
3. Guanine => Xanthine. Reaction R01676.
4. Xanthine => Urate. Reaction R02103 or R02107.

Further reactions:
  5'-Phosphoribosylglycinamide => 5'-Phosphoribosyl-N-formylglycinamide. 10-Formyltetrahydrofolate + 5'-Phosphoribosylglycinamide <=> Tetrahydrofolate + 5'-Phosphoribosyl-N-formylglycinamide (R04325, EC 2.1.2.2). Catalysed by phosphoribosylglycinamide formyltransferase 1: JM64_07060.
  IMP => Inosine. IMP + H2O <=> Inosine + Orthophosphate (R01126, EC 3.1.3.5). Catalysed by 5'/3'-nucleotidase: JM64_09250.
  AMP => Adenosine. AMP + H2O <=> Adenosine + Orthophosphate (R00183, EC 3.1.3.5). Catalysed by 5'/3'-nucleotidase: JM64_09250.
  Inosine <=> Hypoxanthine. Inosine + Orthophosphate <=> Hypoxanthine + alpha-D-Ribose 1-phosphate (R01863, EC 2.4.2.1). Catalysed by purine-nucleoside phosphorylase: JM64_01415.
  Xanthosine 5'-phosphate => GMP. ATP + Xanthosine 5'-phosphate + Ammonia <=> AMP + Diphosphate + GMP (R01230, EC 6.3.5.2). Catalysed by GMP synthase (glutamine-hydrolysing): guaA (JM64_00970).
  Xanthosine 5'-phosphate => GMP. ATP + Xanthosine 5'-phosphate + L-Glutamine + H2O <=> AMP + Diphosphate + GMP + L-Glutamate (R01231, EC 6.3.5.2). Catalysed by GMP synthase (glutamine-hydrolysing): guaA.
  Adenine <=> Deoxyadenosine. Deoxyadenosine + Orthophosphate <=> Adenine + 2-Deoxy-D-ribose 1-phosphate (R02557, EC 2.4.2.1). Catalysed by purine-nucleoside phosphorylase: JM64_01415.
  dAMP <=> Deoxyadenosine. dAMP + H2O <=> Deoxyadenosine + Orthophosphate (R02088, EC 3.1.3.5). Catalysed by 5'/3'-nucleotidase: JM64_09250.
  Deoxyinosine <=> Hypoxanthine. Deoxyinosine + Orthophosphate <=> Hypoxanthine + 2-Deoxy-D-ribose 1-phosphate (R02748, EC 2.4.2.1). Catalysed by purine-nucleoside phosphorylase: JM64_01415.
  Adenosine <=> Adenine. Adenosine + Orthophosphate <=> Adenine + alpha-D-Ribose 1-phosphate (R01561, EC 2.4.2.1). Catalysed by purine-nucleoside phosphorylase: JM64_01415.
  Xanthosine 5'-phosphate => Xanthosine. Xanthosine 5'-phosphate + H2O <=> Xanthosine + Orthophosphate (R02719, EC 3.1.3.5). Catalysed by 5'/3'-nucleotidase: JM64_09250.
  Xanthosine <=> Xanthine. Xanthosine + Orthophosphate <=> Xanthine + alpha-D-Ribose 1-phosphate (R02297, EC 2.4.2.1). Catalysed by purine-nucleoside phosphorylase: JM64_01415.
  Carbamoyl phosphate => HCO3- + Ammonia. ATP + Ammonia + HCO3- <=> ADP + Carbamoyl phosphate + H2O (R00150, EC 2.7.2.2). Catalysed by carbamate kinase: JM64_07590.
  ATP => dATP. ATP + Formate <=> dATP + CO2 + H2O (R11634, EC 1.1.98.6). Catalysed by ribonucleoside-triphosphate reductase (formate): JM64_00565.
  dGMP <=> Deoxyguanosine. dGMP + H2O <=> Deoxyguanosine + Orthophosphate (R01968, EC 3.1.3.5). Catalysed by 5'/3'-nucleotidase: JM64_09250.
  Deoxyguanosine <=> Guanine. Deoxyguanosine + Orthophosphate <=> Guanine + 2-Deoxy-D-ribose 1-phosphate (R01969, EC 2.4.2.1). Catalysed by purine-nucleoside phosphorylase: JM64_01415.
  GTP => dGTP. GTP + Formate <=> dGTP + CO2 + H2O (R11633, EC 1.1.98.6). Catalysed by ribonucleoside-triphosphate reductase (formate): JM64_00565.
  2',3'-Cyclic AMP => 3'-AMP. 2',3'-Cyclic AMP + H2O <=> 3'-AMP (R03537, EC 3.1.4.16). Catalysed by 2',3'-cyclic-nucleotide 2'-phosphodiesterase / 3'-nucleotidase: JM64_08625.
  3'-AMP => Adenosine. 3'-AMP + H2O <=> Adenosine + Orthophosphate (R01562, EC 3.1.3.6). Catalysed by 2',3'-cyclic-nucleotide 2'-phosphodiesterase / 3'-nucleotidase: JM64_08625; 5'/3'-nucleotidase: JM64_09250.
  2',3'-Cyclic GMP => Guanosine 3'-phosphate. 2',3'-Cyclic GMP + H2O <=> Guanosine 3'-phosphate (R05135, EC 3.1.4.16). Catalysed by 2',3'-cyclic-nucleotide 2'-phosphodiesterase / 3'-nucleotidase: JM64_08625.
  Guanosine 3'-phosphate => Guanosine. Guanosine 3'-phosphate + H2O <=> Guanosine + Orthophosphate (R02148, EC 3.1.3.6). Catalysed by 2',3'-cyclic-nucleotide 2'-phosphodiesterase / 3'-nucleotidase: JM64_08625; 5'/3'-nucleotidase: JM64_09250.

This pathway is Purine metabolism - Fervidobacterium ngatamarikiense.
KEGG pathway fng00230
Class: Metabolism > Nucleotide metabolism

Modules complete in this genome:
  De novo purine biosynthesis, PRPP + glutamine => IMP (M00048)
